Organism: Pyrus bretschneideri
Source: PlantRegMap
Method: promoter scan with the factor's binding motif, no further support

Genes with the motif in their promoter (1711):
Pbr013591.1, Pbr027757.1, Pbr018129.1, Pbr040321.1, Pbr012422.1, Pbr013294.1, Pbr017845.1, Pbr015309.1, Pbr007789.1, Pbr005479.1, Pbr007356.1, Pbr018826.1, Pbr028513.1, Pbr008928.1, Pbr012727.1, Pbr010058.1, Pbr022928.1, Pbr027366.1, Pbr005908.1, Pbr012732.1, Pbr018716.1, Pbr021106.1, Pbr027484.1, Pbr033609.1, Pbr023758.1,
Pbr024219.1, Pbr006206.1, Pbr022879.1, Pbr031259.2, Pbr005499.1, Pbr025410.1, Pbr012378.1, Pbr002508.1, Pbr029181.1, Pbr008804.1, Pbr007597.1, Pbr042693.1, Pbr031321.1, Pbr011216.1, Pbr003199.1, Pbr016431.1, Pbr026946.1, Pbr013213.1, Pbr040283.1, Pbr019439.1, Pbr042893.1, Pbr008881.1, Pbr030467.1, Pbr015250.1, Pbr036967.1,
Pbr037072.1, Pbr004227.1, Pbr031783.1, Pbr003402.1, Pbr034769.1, Pbr041167.1, Pbr020872.1, Pbr022704.1, Pbr026543.1, Pbr019030.1, Pbr000658.1, Pbr041037.1, Pbr031194.3, Pbr014125.1, Pbr037074.1, Pbr037266.1, Pbr027547.1, Pbr018243.2, Pbr035505.1, Pbr005758.2, Pbr022436.1, Pbr026592.1, Pbr021852.1, Pbr037892.1, Pbr024961.1,
Pbr014581.1, Pbr011754.1, Pbr010510.1, Pbr031980.1, Pbr017901.1, Pbr028467.1, Pbr021051.1, Pbr038108.1, Pbr035595.1, Pbr003797.1, Pbr015025.1, Pbr035678.1, Pbr023639.1, Pbr033623.1, Pbr041427.1, Pbr024266.1, Pbr008839.1, Pbr019746.1, Pbr020363.1, Pbr032597.1, Pbr014757.2, Pbr036788.1, Pbr009462.1, Pbr040312.1, Pbr028527.1,
Pbr021315.1, Pbr024310.1, Pbr028208.1, Pbr011956.1, Pbr014360.1, Pbr040772.1, Pbr000314.1, Pbr031503.1, Pbr031253.1, Pbr025809.1, Pbr017603.1, Pbr030186.1, Pbr009707.2, Pbr014727.1, Pbr034844.1, Pbr007741.1, Pbr030184.1, Pbr036735.1, Pbr013992.1, Pbr022542.1, Pbr024946.1, Pbr020617.1, Pbr038741.1, Pbr042820.1, Pbr031852.2,
Pbr029874.1, Pbr016142.1, Pbr001271.1, Pbr008583.1, Pbr035926.1, Pbr037591.1, Pbr023210.1, Pbr019730.1, Pbr012417.1, Pbr020258.1, Pbr024074.1, Pbr002771.1, Pbr011348.1, Pbr018103.1, Pbr026435.1, Pbr000547.1, Pbr042065.1, Pbr009361.1, Pbr024709.4, Pbr040069.1, Pbr011925.1, Pbr038552.1, Pbr015136.1, Pbr001427.1, Pbr016129.1,
Pbr009073.1, Pbr006340.1, Pbr032458.1, Pbr008216.1, Pbr022795.1, Pbr025805.1, Pbr018617.1, Pbr037110.2, Pbr028760.1, Pbr021231.1, Pbr008258.1, Pbr042624.1, Pbr030114.1, Pbr040256.1, Pbr013532.1, Pbr019233.1, Pbr016068.1, Pbr020276.1, Pbr011881.1, Pbr017760.1, Pbr039512.1, Pbr015891.1, Pbr039622.1, Pbr003158.1, Pbr037808.1,
Pbr019511.3, Pbr033635.1, Pbr004272.1, Pbr041918.1, Pbr017536.1, Pbr038259.2, Pbr042778.1, Pbr021980.1, Pbr000451.1, Pbr019955.1, Pbr023181.1, Pbr036119.1, Pbr042198.1, Pbr001031.1, Pbr039067.1, Pbr040640.1, Pbr041829.1, Pbr024298.1, Pbr010702.1, Pbr005177.1, Pbr004732.1, Pbr031778.1, Pbr022725.1, Pbr013955.1, Pbr003337.1,
Pbr042701.1, Pbr025417.1, Pbr019980.1, Pbr014371.1, Pbr008017.1, Pbr027289.1, Pbr007365.1, Pbr006876.1, Pbr010177.1, Pbr001634.1, Pbr028925.1, Pbr006968.1, Pbr024192.1, Pbr011218.1, Pbr030601.1, Pbr007470.1, Pbr026070.1, Pbr010650.3, Pbr020713.1, Pbr021907.1, Pbr034804.1, Pbr028718.1, Pbr013399.1, Pbr002357.1, Pbr017622.1,
Pbr037741.1, Pbr026719.1, Pbr020130.1, Pbr002186.1, Pbr012155.1, Pbr042572.1, Pbr015143.1, Pbr029096.1, Pbr019456.1, Pbr006333.1, Pbr009057.1, Pbr003097.1, Pbr022246.1, Pbr001842.1, Pbr026562.3, Pbr007698.1, Pbr016640.1, Pbr030205.1, Pbr017142.1, Pbr026273.1, Pbr041652.1, Pbr030279.1, Pbr005809.1, Pbr013962.1, Pbr015554.1,
Pbr004752.1, Pbr004932.1, Pbr034334.2, Pbr012230.1, Pbr022365.1, Pbr026045.1, Pbr002152.1, Pbr036134.1, Pbr011458.1, Pbr041213.1, Pbr035495.1, Pbr004788.1, Pbr020927.1, Pbr035503.1, Pbr026063.1, Pbr039347.1, Pbr030906.5, Pbr014711.1, Pbr035190.1, Pbr020206.1, Pbr005127.1, Pbr005487.1, Pbr035017.1, Pbr016385.1, Pbr040470.1,
Pbr034503.1, Pbr010914.1, Pbr012565.1, Pbr023654.1, Pbr042397.1, Pbr038625.1, Pbr007215.1, Pbr000245.1, Pbr007190.1, Pbr022864.1, Pbr004741.2, Pbr010370.1, Pbr006414.1, Pbr013186.1, Pbr004984.1, Pbr034233.1, Pbr003345.1, Pbr027292.1, Pbr026725.1, Pbr008167.1, Pbr030899.1, Pbr012255.1, Pbr042710.1, Pbr003934.1, Pbr020851.1,
Pbr015228.1, Pbr011995.1, Pbr006873.1, Pbr012942.1, Pbr017581.1, Pbr034363.1, Pbr021372.1, Pbr023131.1, Pbr042788.1, Pbr030369.1, Pbr004893.1, Pbr040479.1, Pbr032734.1, Pbr034739.1, Pbr021891.1, Pbr017285.1, Pbr042819.1, Pbr012758.1, Pbr029289.1, Pbr006975.2, Pbr022408.1, Pbr001675.1, Pbr020755.1, Pbr006832.1, Pbr038600.1,
Pbr015424.1, Pbr024777.1, Pbr009090.1, Pbr022407.1, Pbr000017.1, Pbr003161.1, Pbr004495.1, Pbr033617.1, Pbr014081.2, Pbr007330.1, Pbr032991.1, Pbr038856.1, Pbr026349.1, Pbr006156.1, Pbr018232.1, Pbr031037.1, Pbr006758.1, Pbr018582.1, Pbr011859.1, Pbr032866.1, Pbr025676.1, Pbr015276.1, Pbr035026.1, Pbr031217.1, Pbr014578.1,
Pbr038945.1, Pbr013870.1, Pbr000157.1, Pbr034454.1, Pbr018495.1, Pbr038227.1, Pbr031876.1, Pbr023331.1, Pbr017978.1, Pbr035272.1, Pbr027623.1, Pbr005118.1, Pbr005728.1, Pbr026167.2, Pbr019412.1, Pbr021028.1, Pbr038617.1, Pbr026953.1, Pbr032015.1, Pbr012256.1, Pbr041934.1, Pbr019493.1, Pbr030884.1, Pbr028751.1, Pbr008484.1,
Pbr011375.1, Pbr007395.1, Pbr031569.1, Pbr030887.1, Pbr040063.1, Pbr042734.1, Pbr036660.1, Pbr029578.1, Pbr041256.2, Pbr011083.1, Pbr042681.1, Pbr005597.1, Pbr031764.1, Pbr003094.1, Pbr039957.1, Pbr024917.1, Pbr018194.1, Pbr032579.1, Pbr009158.1, Pbr003218.1, Pbr018440.1, Pbr020630.1, Pbr027160.2, Pbr032628.1, Pbr015637.2,
Pbr033632.1, Pbr026257.1, Pbr002775.1, Pbr025026.1, Pbr014669.1, Pbr020502.1, Pbr022268.1, Pbr013715.1, Pbr032575.1, Pbr000581.1, Pbr041442.1, Pbr003446.1, Pbr028084.1, Pbr022486.1, Pbr022019.1, Pbr030770.1, Pbr042867.1, Pbr004365.1, Pbr008754.1, Pbr001246.1, Pbr021304.1, Pbr016347.1, Pbr018017.1, Pbr004075.1, Pbr031491.1,
Pbr039379.1, Pbr041744.1, Pbr034432.1, Pbr000185.1, Pbr032056.1, Pbr036466.1, Pbr036138.1, Pbr032002.1, Pbr042055.1, Pbr003324.1, Pbr022004.1, Pbr002813.1, Pbr022822.1, Pbr021911.1, Pbr023428.1, Pbr028563.1, Pbr032787.2, Pbr016194.1, Pbr016089.1, Pbr002432.1, Pbr020951.1, Pbr010850.1, Pbr015791.1, Pbr040452.1, Pbr036348.1,
Pbr038375.1, Pbr016120.1, Pbr042887.1, Pbr032128.3, Pbr021347.1, Pbr021446.1, Pbr016113.1, Pbr011971.1, Pbr008101.1, Pbr000204.1, Pbr000022.1, Pbr032903.1, Pbr035488.1, Pbr042715.1, Pbr002852.1, Pbr009096.1, Pbr029929.1, Pbr035708.1, Pbr019805.1, Pbr029151.1, Pbr030693.1, Pbr025846.1, Pbr006630.1, Pbr010997.1, Pbr036084.1,
Pbr024371.1, Pbr029177.1, Pbr003644.1, Pbr037486.1, Pbr010645.1, Pbr010481.1, Pbr035129.1, Pbr005130.1, Pbr034447.1, Pbr024723.3, Pbr038142.1, Pbr037811.2, Pbr014832.1, Pbr030375.1, Pbr012567.1, Pbr007315.1, Pbr000134.1, Pbr014179.1, Pbr037387.1, Pbr033297.1, Pbr006239.1, Pbr015768.1, Pbr030284.1, Pbr037824.1, Pbr038237.1,
Pbr038628.1, Pbr016134.1, Pbr039609.1, Pbr028827.1, Pbr031206.1, Pbr012630.1, Pbr010045.1, Pbr036340.1, Pbr004968.1, Pbr017950.1, Pbr007903.1, Pbr026508.1, Pbr041818.1, Pbr013918.1, Pbr015581.1, Pbr034663.1, Pbr018853.1, Pbr022937.1, Pbr003370.1, Pbr023168.1, Pbr034483.1, Pbr022343.1, Pbr041564.1, Pbr006709.1, Pbr025216.1,
Pbr003087.1, Pbr019049.1, Pbr042851.1, Pbr031299.1, Pbr042303.1, Pbr028455.1, Pbr025432.1, Pbr037790.1, Pbr042843.1, Pbr006028.1, Pbr039261.1, Pbr013246.1, Pbr020239.1, Pbr015744.1, Pbr003809.1, Pbr014297.1, Pbr030408.1, Pbr020714.1, Pbr001883.1, Pbr004885.1, Pbr005974.1, Pbr028514.1, Pbr036497.1, Pbr030752.1, Pbr034847.1,
Pbr012750.1, Pbr002496.1, Pbr038321.1, Pbr002729.1, Pbr030118.1, Pbr002389.1, Pbr024858.1, Pbr009515.1, Pbr003580.1, Pbr016418.1, Pbr031340.1, Pbr024070.1, Pbr038249.1, Pbr038266.1, Pbr020945.1, Pbr011058.1, Pbr023463.1, Pbr014824.1, Pbr018036.1, Pbr005853.1, Pbr025310.1, Pbr007132.1, Pbr017981.1, Pbr029110.1, Pbr006568.1,
Pbr021389.1, Pbr017213.1, Pbr022202.1, Pbr023780.2, Pbr004666.1, Pbr016834.1, Pbr039059.1, Pbr021940.1, Pbr011699.1, Pbr032611.1, Pbr017180.1, Pbr034511.1, Pbr028940.1, Pbr034943.1, Pbr000075.1, Pbr008369.1, Pbr035230.1, Pbr006175.1, Pbr005825.1, Pbr038251.1, Pbr038250.1, Pbr031200.1, Pbr042811.1, Pbr003588.1, Pbr042712.1,
Pbr017517.1, Pbr001315.1, Pbr032258.1, Pbr024515.1, Pbr019971.1, Pbr036247.1, Pbr039084.1, Pbr002835.1, Pbr042761.1, Pbr016636.1, Pbr002511.1, Pbr016438.1, Pbr027014.1, Pbr026636.1, Pbr025239.1, Pbr037462.1, Pbr015421.1, Pbr009560.1, Pbr001369.1, Pbr030222.1, Pbr041081.1, Pbr021254.1, Pbr008044.2, Pbr035009.1, Pbr029976.1,
Pbr021952.1, Pbr040642.1, Pbr036448.1, Pbr028398.1, Pbr017659.1, Pbr006441.1, Pbr038815.1, Pbr005045.1, Pbr015225.1, Pbr009031.1, Pbr019712.2, Pbr023208.1, Pbr022069.1, Pbr003313.1, Pbr005350.1, Pbr041452.1, Pbr022882.1, Pbr029567.1, Pbr009044.1, Pbr006013.1, Pbr015035.1, Pbr036695.1, Pbr041090.1, Pbr041695.1, Pbr037296.1,
Pbr026670.1, Pbr037367.1, Pbr009431.1, Pbr010794.1, Pbr009521.1, Pbr042627.1, Pbr009828.1, Pbr031882.2, Pbr014091.1, Pbr029690.1, Pbr021428.1, Pbr015298.1, Pbr033740.1, Pbr020255.1, Pbr036525.1, Pbr002427.2, Pbr014257.1, Pbr030049.1, Pbr039302.1, Pbr042784.1, Pbr008326.1, Pbr032615.1, Pbr032819.1, Pbr003674.1, Pbr029429.1,
Pbr030846.2, Pbr005679.1, Pbr026406.1, Pbr031609.1, Pbr010928.1, Pbr012254.1, Pbr009472.1, Pbr024562.1, Pbr007398.1, Pbr033059.1, Pbr011000.1, Pbr031992.1, Pbr031274.1, Pbr018620.1, Pbr030352.1, Pbr031923.1, Pbr012203.1, Pbr014528.1, Pbr040628.2, Pbr040768.2, Pbr014409.1, Pbr033022.1, Pbr000536.1, Pbr011914.1, Pbr016528.1,
Pbr009977.1, Pbr040146.1, Pbr007840.1, Pbr013183.1, Pbr035598.1, Pbr008172.1, Pbr016312.1, Pbr036801.2, Pbr029946.1, Pbr023036.1, Pbr002683.1, Pbr041337.1, Pbr026131.1, Pbr028825.1, Pbr033971.1, Pbr012493.1, Pbr021993.1, Pbr010838.1, Pbr039721.1, Pbr025003.1, Pbr009425.1, Pbr035906.1, Pbr001079.1, Pbr040931.1, Pbr035195.1,
Pbr024698.1, Pbr004480.1, Pbr035294.1, Pbr037725.1, Pbr025616.1, Pbr010169.1, Pbr008855.1, Pbr033621.2, Pbr017212.1, Pbr001984.1, Pbr035344.1, Pbr028474.1, Pbr040761.1, Pbr027550.1, Pbr038280.1, Pbr042848.1, Pbr031283.1, Pbr005821.1, Pbr042042.1, Pbr040697.2, Pbr028131.1, Pbr005770.1, Pbr001408.1, Pbr024425.1, Pbr025444.1,
Pbr001323.1, Pbr002919.1, Pbr028285.1, Pbr000979.1, Pbr034751.1, Pbr011565.1, Pbr029621.1, Pbr000741.1, Pbr021738.1, Pbr026047.1, Pbr000348.1, Pbr032296.1, Pbr021949.1, Pbr012901.1, Pbr025041.1, Pbr016851.1, Pbr038232.1, Pbr012783.1, Pbr029964.1, Pbr019976.1, Pbr005914.1, Pbr026727.1, Pbr033292.1, Pbr020144.1, Pbr033352.1,
Pbr005879.1, Pbr020900.1, Pbr031464.1, Pbr037879.1, Pbr004869.1, Pbr021429.2, Pbr038860.1, Pbr001456.2, Pbr034321.1, Pbr021101.1, Pbr041175.1, Pbr015237.1, Pbr042777.1, Pbr027404.1, Pbr014241.1, Pbr007063.1, Pbr030681.1, Pbr007667.1, Pbr031162.1, Pbr015084.1, Pbr010207.1, Pbr015049.1, Pbr037329.1, Pbr027937.1, Pbr029115.1,
Pbr007508.1, Pbr010543.1, Pbr040338.1, Pbr023807.1, Pbr009832.1, Pbr040488.1, Pbr038798.1, Pbr033401.1, Pbr032414.1, Pbr042652.1, Pbr035575.1, Pbr022899.1, Pbr020127.1, Pbr020640.1, Pbr023082.1, Pbr024700.1, Pbr036782.1, Pbr034354.1, Pbr037651.1, Pbr016884.1, Pbr014702.1, Pbr014372.1, Pbr017596.1, Pbr038193.1, Pbr010814.1,
Pbr042897.1, Pbr033681.1, Pbr037193.1, Pbr015508.1, Pbr001833.1, Pbr019714.1, Pbr031204.1, Pbr027330.1, Pbr041505.1, Pbr036144.1, Pbr026625.1, Pbr037802.1, Pbr015495.1, Pbr030161.1, Pbr000698.1, Pbr000420.1, Pbr033943.1, Pbr021625.1, Pbr023215.1, Pbr006594.1, Pbr036172.1, Pbr035529.1, Pbr028887.1, Pbr034586.1, Pbr026787.1,
Pbr026741.1, Pbr030457.1, Pbr037607.1, Pbr002611.1, Pbr021890.1, Pbr002662.1, Pbr007970.1, Pbr041851.1, Pbr025199.1, Pbr005268.1, Pbr012348.1, Pbr035579.1, Pbr026914.1, Pbr029129.1, Pbr015113.1, Pbr032238.3, Pbr023179.1, Pbr030626.1, Pbr036005.1, Pbr035119.1, Pbr035570.1, Pbr021999.1, Pbr019823.1, Pbr029742.1, Pbr041795.2,
Pbr002052.1, Pbr011757.1, Pbr011469.1, Pbr007131.1, Pbr000728.1, Pbr015957.1, Pbr028943.1, Pbr004739.1, Pbr028553.1, Pbr003343.1, Pbr027396.1, Pbr017208.1, Pbr019693.1, Pbr033361.1, Pbr042697.1, Pbr019960.1, Pbr036947.1, Pbr039110.1, Pbr039761.1, Pbr006806.1, Pbr017241.1, Pbr034476.1, Pbr015103.1, Pbr015380.1, Pbr025695.1,
Pbr042847.1, Pbr038612.1, Pbr040348.1, Pbr025627.1, Pbr033458.1, Pbr024239.1, Pbr019653.1, Pbr028452.1, Pbr008296.1, Pbr013022.1, Pbr039977.1, Pbr021880.1, Pbr000327.1, Pbr010157.1, Pbr028893.1, Pbr019977.1, Pbr039617.1, Pbr024600.1, Pbr031618.1, Pbr002339.1, Pbr041719.1, Pbr039986.1, Pbr014061.1, Pbr042835.1, Pbr021968.1,
Pbr037325.1, Pbr007700.2, Pbr001686.1, Pbr018229.1, Pbr007137.1, Pbr021617.1, Pbr010426.1, Pbr033024.1, Pbr008549.1, Pbr038992.1, Pbr022444.1, Pbr020115.1, Pbr006520.1, Pbr027935.1, Pbr003172.1, Pbr039066.1, Pbr035209.1, Pbr032768.1, Pbr006715.1, Pbr013072.1, Pbr018896.1, Pbr025655.1, Pbr035222.1, Pbr039082.1, Pbr013250.1,
Pbr035238.1, Pbr042486.1, Pbr025000.1, Pbr022827.1, Pbr024154.1, Pbr014097.1, Pbr028663.1, Pbr002888.1, Pbr015691.1, Pbr029122.1, Pbr027391.1, Pbr020209.1, Pbr039529.1, Pbr013789.1, Pbr036744.1, Pbr017408.1, Pbr017570.1, Pbr017569.1, Pbr006716.1, Pbr013766.1, Pbr027836.1, Pbr029006.1, Pbr014463.1, Pbr018246.1, Pbr007783.2,
Pbr037977.1, Pbr039502.1, Pbr026123.1, Pbr017658.1, Pbr029871.1, Pbr023132.1, Pbr001746.1, Pbr022589.1, Pbr004403.1, Pbr026581.1, Pbr021469.1, Pbr034056.1, Pbr016491.1, Pbr029694.1, Pbr011153.1, Pbr039621.1, Pbr011731.1, Pbr023620.1, Pbr026663.1, Pbr027401.1, Pbr037627.1, Pbr034010.1, Pbr019866.2, Pbr032635.1, Pbr014657.1,
Pbr042616.1, Pbr035159.3, Pbr041497.1, Pbr038418.1, Pbr036805.2, Pbr039265.1, Pbr035659.1, Pbr017735.1, Pbr010686.1, Pbr035883.1, Pbr027735.1, Pbr033628.1, Pbr000412.1, Pbr016656.1, Pbr003837.1, Pbr018488.1, Pbr037241.1, Pbr034352.1, Pbr034936.1, Pbr024794.1, Pbr033503.1, Pbr039970.1, Pbr006720.1, Pbr024024.1, Pbr026947.1,
Pbr020718.1, Pbr016479.1, Pbr042748.1, Pbr015763.1, Pbr009310.1, Pbr038896.5, Pbr017104.1, Pbr042587.3, Pbr009372.1, Pbr012539.1, Pbr033128.1, Pbr034907.1, Pbr010154.1, Pbr030755.1, Pbr022918.2, Pbr024563.1, Pbr024153.1, Pbr021460.1, Pbr017986.1, Pbr002411.1, Pbr029784.1, Pbr033759.1, Pbr008074.1, Pbr037528.1, Pbr003245.1,
Pbr004825.1, Pbr040197.1, Pbr006402.1, Pbr031047.1, Pbr014147.1, Pbr042638.1, Pbr011428.1, Pbr021651.1, Pbr037817.1, Pbr031681.1, Pbr009423.1, Pbr024725.2, Pbr002190.1, Pbr011100.1, Pbr009823.1, Pbr028218.1, Pbr012373.1, Pbr031849.1, Pbr031686.1, Pbr016518.1, Pbr011335.1, Pbr026769.1, Pbr002284.1, Pbr024403.1, Pbr029878.1,
Pbr025694.1, Pbr019625.1, Pbr007338.1, Pbr008415.1, Pbr014052.1, Pbr019763.1, Pbr006943.1, Pbr016503.1, Pbr020602.1, Pbr039850.1, Pbr034351.1, Pbr025956.1, Pbr000349.1, Pbr015226.1, Pbr032476.1, Pbr012738.1, Pbr007743.1, Pbr028287.1, Pbr035475.1, Pbr003514.2, Pbr014267.2, Pbr030592.1, Pbr028909.1, Pbr030032.1, Pbr031273.1,
Pbr032285.1, Pbr004509.1, Pbr021118.1, Pbr030273.1, Pbr039719.1, Pbr006579.1, Pbr002012.2, Pbr000397.1, Pbr032914.1, Pbr033313.1, Pbr015383.1, Pbr038355.1, Pbr033633.1, Pbr011674.1, Pbr008331.1, Pbr011133.1, Pbr042080.1, Pbr010534.1, Pbr040362.1, Pbr037414.1, Pbr040080.1, Pbr010573.1, Pbr012672.1, Pbr027670.1, Pbr028277.1,
Pbr042642.1, Pbr042674.1, Pbr042092.1, Pbr013985.1, Pbr032812.1, Pbr026976.1, Pbr038488.1, Pbr028109.1, Pbr003813.1, Pbr000531.1, Pbr003605.1, Pbr038563.1, Pbr041141.1, Pbr022622.1, Pbr011471.1, Pbr037878.1, Pbr032425.1, Pbr016618.1, Pbr034669.1, Pbr002447.1, Pbr005976.1, Pbr025660.1, Pbr000866.1, Pbr024859.1, Pbr026705.1,
Pbr034733.1, Pbr003676.1, Pbr005157.1, Pbr001444.1, Pbr015349.1, Pbr003673.1, Pbr022143.1, Pbr034123.1, Pbr031576.1, Pbr042575.1, Pbr023337.1, Pbr015390.1, Pbr031038.1, Pbr030355.1, Pbr016561.1, Pbr020023.1, Pbr032598.1, Pbr028602.1, Pbr022891.1, Pbr025305.1, Pbr003539.1, Pbr005052.1, Pbr042857.1, Pbr002398.1, Pbr000168.1,
Pbr012461.1, Pbr000051.1, Pbr038674.1, Pbr027170.2, Pbr006641.1, Pbr024102.1, Pbr012527.1, Pbr024467.1, Pbr037441.1, Pbr004162.1, Pbr032428.1, Pbr040282.1, Pbr001917.3, Pbr006722.1, Pbr013285.1, Pbr037374.1, Pbr006918.1, Pbr000050.1, Pbr040170.1, Pbr026988.1, Pbr012103.1, Pbr039341.1, Pbr012190.1, Pbr035497.1, Pbr012085.1,
Pbr034572.1, Pbr039950.1, Pbr002774.1, Pbr014268.1, Pbr007554.1, Pbr009976.1, Pbr004318.1, Pbr025822.1, Pbr026168.1, Pbr035029.1, Pbr007373.1, Pbr037796.1, Pbr009906.1, Pbr011219.1, Pbr035016.2, Pbr010341.1, Pbr007999.1, Pbr016290.2, Pbr008435.1, Pbr036251.2, Pbr038913.1, Pbr038726.1, Pbr017366.1, Pbr028837.1, Pbr013297.1,
Pbr033123.2, Pbr002408.1, Pbr010277.1, Pbr004081.1, Pbr015480.2, Pbr007488.1, Pbr017331.1, Pbr028521.1, Pbr029593.1, Pbr007414.1, Pbr025196.1, Pbr005022.1, Pbr035370.1, Pbr031891.1, Pbr035932.1, Pbr027477.1, Pbr011870.1, Pbr039301.1, Pbr042116.1, Pbr018812.1, Pbr003484.1, Pbr003705.1, Pbr034162.1, Pbr028808.1, Pbr041049.1,
Pbr007998.1, Pbr042749.1, Pbr011441.1, Pbr007304.1, Pbr016002.1, Pbr003360.2, Pbr013681.1, Pbr041494.1, Pbr039596.1, Pbr028412.2, Pbr013586.1, Pbr008540.1, Pbr033721.1, Pbr025858.1, Pbr040191.1, Pbr036253.1, Pbr032008.1, Pbr030940.1, Pbr001393.3, Pbr036386.1, Pbr035970.1, Pbr006382.1, Pbr035947.1, Pbr038893.1, Pbr039351.1,
Pbr024114.1, Pbr027127.1, Pbr035291.1, Pbr035295.1, Pbr022445.1, Pbr036414.1, Pbr007006.1, Pbr003196.1, Pbr001410.1, Pbr022361.1, Pbr039024.1, Pbr027110.1, Pbr041319.1, Pbr022703.1, Pbr020275.1, Pbr034826.1, Pbr035307.1, Pbr017330.1, Pbr021636.1, Pbr012204.1, Pbr035502.1, Pbr000575.1, Pbr042806.1, Pbr035049.1, Pbr003599.1,
Pbr014188.1, Pbr034032.1, Pbr035763.1, Pbr003784.1, Pbr018718.1, Pbr003616.1, Pbr025535.1, Pbr024644.2, Pbr014893.1, Pbr011476.2, Pbr018548.1, Pbr034988.1, Pbr009718.1, Pbr007336.1, Pbr024228.1, Pbr007787.1, Pbr017989.1, Pbr029789.1, Pbr003575.1, Pbr041555.1, Pbr029256.1, Pbr041663.1, Pbr001074.1, Pbr022100.1, Pbr036149.1,
Pbr021451.2, Pbr008040.1, Pbr012013.1, Pbr004512.1, Pbr038533.1, Pbr004023.1, Pbr033548.2, Pbr019185.1, Pbr024923.1, Pbr020168.1, Pbr026623.1, Pbr021848.1, Pbr013031.1, Pbr024580.2, Pbr036167.1, Pbr032289.1, Pbr000012.1, Pbr038904.1, Pbr010515.1, Pbr039756.1, Pbr009262.1, Pbr038238.1, Pbr020499.1, Pbr041152.1, Pbr019846.1,
Pbr041128.1, Pbr038498.1, Pbr016896.1, Pbr027274.1, Pbr001722.1, Pbr023152.1, Pbr023359.1, Pbr002901.1, Pbr003787.1, Pbr006765.1, Pbr013401.1, Pbr030424.1, Pbr016872.1, Pbr004945.1, Pbr005017.1, Pbr007749.1, Pbr028360.1, Pbr013850.1, Pbr029941.1, Pbr023324.1, Pbr033185.1, Pbr033184.1, Pbr014066.1, Pbr012756.1, Pbr042147.1,
Pbr028288.1, Pbr001752.1, Pbr007745.1, Pbr012566.1, Pbr042786.1, Pbr022884.1, Pbr021398.1, Pbr021628.2, Pbr041901.1, Pbr041891.1, Pbr037763.1, Pbr042881.1, Pbr033329.1, Pbr029023.1, Pbr005010.1, Pbr003072.1, Pbr032961.1, Pbr003714.1, Pbr018557.1, Pbr022865.1, Pbr000137.1, Pbr009633.1, Pbr038318.1, Pbr036627.1, Pbr003760.2,
Pbr002650.1, Pbr022754.1, Pbr042403.1, Pbr030471.1, Pbr034840.1, Pbr028058.1, Pbr027340.2, Pbr039172.1, Pbr036153.1, Pbr009061.1, Pbr011330.1, Pbr001371.1, Pbr018393.1, Pbr030361.1, Pbr020138.1, Pbr016044.1, Pbr029417.1, Pbr021427.1, Pbr019490.2, Pbr023928.1, Pbr001200.1, Pbr026127.1, Pbr005992.1, Pbr027486.1, Pbr015767.1,
Pbr005561.1, Pbr028492.1, Pbr024544.4, Pbr024092.1, Pbr037490.1, Pbr011340.1, Pbr031908.1, Pbr006308.1, Pbr025663.1, Pbr021483.2, Pbr022431.1, Pbr042755.1, Pbr017341.1, Pbr012223.1, Pbr019406.1, Pbr012864.1, Pbr016407.1, Pbr010786.1, Pbr017403.1, Pbr015102.1, Pbr032922.1, Pbr001549.1, Pbr018779.1, Pbr033004.2, Pbr039548.1,
Pbr007747.1, Pbr031520.1, Pbr042662.1, Pbr000971.1, Pbr011585.2, Pbr014345.1, Pbr020557.1, Pbr024396.1, Pbr004914.1, Pbr010707.1, Pbr022841.1, Pbr026651.1, Pbr027282.1, Pbr001385.1, Pbr001933.1, Pbr028472.1, Pbr041418.1, Pbr025115.2, Pbr034655.1, Pbr028791.1, Pbr024142.1, Pbr011056.1, Pbr034216.1, Pbr001848.1, Pbr016928.2,
Pbr030800.1, Pbr017198.1, Pbr042702.1, Pbr020655.1, Pbr022429.1, Pbr011790.1, Pbr024387.1, Pbr041480.1, Pbr017326.1, Pbr016981.1, Pbr002201.1, Pbr010713.1, Pbr039645.1, Pbr031246.1, Pbr026627.1, Pbr001406.1, Pbr020855.1, Pbr041476.1, Pbr026789.1, Pbr012031.1, Pbr015742.1, Pbr009524.1, Pbr042578.2, Pbr023379.1, Pbr036256.1,
Pbr012621.1, Pbr023841.1, Pbr016970.1, Pbr001226.1, Pbr005400.1, Pbr037438.1, Pbr037885.1, Pbr039042.1, Pbr003307.1, Pbr038864.1, Pbr003478.1, Pbr042775.1, Pbr024734.1, Pbr005476.1, Pbr034596.1, Pbr002428.1, Pbr007334.1, Pbr032826.1, Pbr029055.1, Pbr041053.1, Pbr018371.1, Pbr023943.1, Pbr016118.1, Pbr020741.1, Pbr028929.1,
Pbr008899.1, Pbr002727.1, Pbr037024.1, Pbr030743.1, Pbr022214.1, Pbr042484.1, Pbr039987.1, Pbr032731.1, Pbr038244.1, Pbr026271.1, Pbr038037.1, Pbr025195.1, Pbr031539.1, Pbr023828.1, Pbr016493.1, Pbr028986.1, Pbr025020.1, Pbr018684.1, Pbr014286.1, Pbr010212.1, Pbr031990.1, Pbr039593.1, Pbr014751.1, Pbr030895.1, Pbr020338.1,
Pbr028132.1, Pbr030027.1, Pbr026312.1, Pbr019079.1, Pbr022165.1, Pbr040941.1, Pbr018189.1, Pbr041849.1, Pbr030043.1, Pbr022384.1, Pbr023960.1, Pbr012790.1, Pbr035826.1, Pbr021350.1, Pbr013973.1, Pbr011265.1, Pbr019644.2, Pbr036347.1, Pbr020257.1, Pbr018190.1, Pbr000021.1, Pbr038507.1, Pbr004706.1, Pbr038189.1, Pbr012158.1,
Pbr035511.2, Pbr033541.1, Pbr013487.1, Pbr040564.1, Pbr023424.1, Pbr025486.1, Pbr000792.1, Pbr032586.1, Pbr032523.2, Pbr004943.1, Pbr012253.1, Pbr026952.1, Pbr035263.1, Pbr013286.1, Pbr007195.1, Pbr016489.1, Pbr018885.1, Pbr009254.1, Pbr024553.1, Pbr019251.1, Pbr015528.1, Pbr014696.1, Pbr042083.2, Pbr003852.1, Pbr020112.1,
Pbr026197.1, Pbr014126.2, Pbr008662.1, Pbr026497.1, Pbr000182.1, Pbr038501.1, Pbr032282.1, Pbr019522.1, Pbr012915.1, Pbr009234.1, Pbr024150.1, Pbr042406.1, Pbr018468.1, Pbr019528.1, Pbr014939.1, Pbr032405.1, Pbr025550.1, Pbr039207.1, Pbr028035.1, Pbr020050.1, Pbr004257.1, Pbr022914.1, Pbr018421.1, Pbr003995.1, Pbr005283.1,
Pbr024528.1, Pbr039778.1, Pbr029959.2, Pbr011367.1, Pbr036930.1, Pbr004942.1, Pbr040231.1, Pbr042049.1, Pbr020535.1, Pbr025953.1, Pbr030853.1, Pbr015569.1, Pbr026112.1, Pbr030459.1, Pbr005932.1, Pbr034360.1, Pbr029237.1, Pbr034192.1, Pbr017373.1, Pbr041239.1, Pbr011328.1, Pbr000523.1, Pbr033900.1, Pbr033233.1, Pbr024995.1,
Pbr020693.1, Pbr042582.1, Pbr039580.1, Pbr015746.1, Pbr023963.1, Pbr014620.1, Pbr028807.1, Pbr019868.1, Pbr015297.1, Pbr013517.1, Pbr018534.1, Pbr008762.1, Pbr042888.1, Pbr039648.1, Pbr041970.1, Pbr020838.1, Pbr028785.1, Pbr025050.1, Pbr015168.1, Pbr017231.1, Pbr032730.1, Pbr006783.1, Pbr029382.1, Pbr018750.1, Pbr033644.1,
Pbr039137.1, Pbr039153.1, Pbr039954.1, Pbr009084.1, Pbr001102.1, Pbr001834.1, Pbr039138.1, Pbr022883.1, Pbr007443.1, Pbr041800.1, Pbr031535.1, Pbr006183.1, Pbr007627.1, Pbr039772.2, Pbr039713.1, Pbr027895.1, Pbr024704.1, Pbr029687.1, Pbr002740.1, Pbr003301.1, Pbr041299.1, Pbr023344.1, Pbr026374.1, Pbr031045.1, Pbr009377.1,
Pbr007197.1, Pbr032211.1, Pbr007713.1, Pbr039282.1, Pbr036333.1, Pbr035859.1, Pbr016301.1, Pbr029240.1, Pbr026280.1, Pbr036235.1, Pbr029375.2

Regulon: Pbr001941.1 targets
